A KEGG organism pathway
Organism: Shewanella sedimentimangrovi (Prokaryotes > Bacteria > other Gammaproteobacteria > Shewanella)
Derived from the reference map by orthology, which does not show that the pathway is active here.
Only part of this genome's gene assignments is listed here.

Reactions
Hydrogen selenide => Selenophosphoric acid. ATP + Hydrogen selenide + H2O <=> AMP + Selenophosphoric acid + Orthophosphate (R03595, EC 2.7.9.3). Catalysed by selenide, water dikinase: selD (JYB85_00905).
Selenate => Adenylyl selenate. ATP + Selenate <=> Diphosphate + Adenylyl selenate (R04929, EC 2.7.7.4). Catalysed by sulfate adenylyltransferase subunit 1: cysN (JYB85_03175); sulfate adenylyltransferase subunit 2: cysD (JYB85_03170).
L-Selenocysteine => L-Selenocystathionine. O-Phosphorylhomoserine + L-Selenocysteine <=> L-Selenocystathionine + Orthophosphate (R04944, EC 2.5.1.48). Catalysed by cystathionine gamma-synthase: metB (JYB85_16140).
L-Selenocystathionine => Selenohomocysteine. L-Selenocystathionine + H2O <=> Selenohomocysteine + Ammonia + Pyruvate (R04941, EC 4.4.1.13). Catalysed by cysteine-S-conjugate beta-lyase: JYB85_07710.
Selenohomocysteine => L-Selenomethionine. Selenohomocysteine + 5-Methyltetrahydropteroyltri-L-glutamate <=> L-Selenomethionine + Tetrahydropteroyltri-L-glutamate (R09365, EC 2.1.1.13, 2.1.1.14). Catalysed by 5-methyltetrahydrofolate--homocysteine methyltransferase: metH (JYB85_14410); 5-methyltetrahydropteroyltriglutamate--homocysteine methyltransferase: metE (JYB85_13830).
L-Selenomethionine => Methaneselenol. L-Selenomethionine + H2O <=> Methaneselenol + Ammonia + 2-Oxobutanoate (R04770, EC 4.4.1.11). Catalysed by methionine-gamma-lyase: megL (JYB85_06650).
L-Selenomethionine => Selenomethionyl-tRNA(Met). ATP + L-Selenomethionine + tRNA(Met) <=> AMP + Diphosphate + Selenomethionyl-tRNA(Met) (R04773, EC 6.1.1.10). Catalysed by methionyl-tRNA synthetase: metG (JYB85_10150).
L-Selenocysteine => L-Selenocystathionine. O-Succinyl-L-homoserine + L-Selenocysteine <=> L-Selenocystathionine + Succinate (R04946, EC 2.5.1.48). Catalysed by cystathionine gamma-synthase: metB.
Selenite => Hydrogen selenide. Hydrogen selenide + 3 NADP+ + 3 H2O <=> Selenite + 3 NADPH + 5 H+ (R03596, EC 1.8.1.9). Catalysed by thioredoxin reductase (NADPH): trxB (JYB85_09010).
Methylselenic acid => Methaneselenol. 2 NADPH + 2 H+ + Methylselenic acid <=> 2 NADP+ + 2 H2O + Methaneselenol (R09372, EC 1.8.1.9). Catalysed by thioredoxin reductase (NADPH): trxB.

The pathway described above: Selenocompound metabolism - Shewanella sedimentimangrovi
KEGG pathway ssem00450
Class: Metabolism > Metabolism of other amino acids
